AGORA2 Fusobacterium periodonticum ATCC 33693: Transport, periplasmatic (part 2 of 2)
Organism: Fusobacterium periodonticum ATCC 33693
280 reactions.

140. Hg2+ diffusion extracellular to periplasm
   Hg2+ [extracellular space] ⇌ Hg2+ [periplasm]

141. L-histidine diffusion extracellular to periplasm
   L-histidine [extracellular space] ⇌ L-histidine [periplasm]

142. L-histidine reversible transport via proton symport, periplasmatic
   H+ [periplasm] + L-histidine [periplasm] ⇌ H+ [cytosol] + L-histidine [cytosol]

143. Hypoxanthine diffusion extracellular to periplasm
   Hypoxanthine [extracellular space] ⇌ Hypoxanthine [periplasm]

144. Hypoxanthine Transport, periplasmatic
   Hypoxanthine [periplasm] ⇌ Hypoxanthine [cytosol]

145. proton diffusion extracellular to periplasm
   H+ [extracellular space] ⇌ H+ [periplasm]

146. L-isoleucine diffusion extracellular to periplasm
   L-isoleucine [extracellular space] ⇌ L-isoleucine [periplasm]

147. L-isoleucine transport via ABC system, periplasmatic
   ATP [cytosol] + H2O [cytosol] + L-isoleucine [periplasm] → ADP [cytosol] + H+ [cytosol] + L-isoleucine [cytosol] + phosphate [cytosol]

148. L-isoleucine reversible transport via proton symport, periplasmatic
   H+ [periplasm] + L-isoleucine [periplasm] ⇌ H+ [cytosol] + L-isoleucine [cytosol]

149. Transport of L-Isoleucine  via Sodium Symport, periplasmatic
   L-isoleucine [periplasm] + Sodium [periplasm] → L-isoleucine [cytosol] + Sodium [cytosol]

150. Indole diffusion extracellular to periplasm
   Indole [extracellular space] ⇌ Indole [periplasm]

151. Indole transport via proton symport, reversible, periplasmatic
   H+ [periplasm] + Indole [periplasm] ⇌ H+ [cytosol] + Indole [cytosol]

152. Isethionic acid diffusion extracellular to periplasm
   Isethionic acid [extracellular space] ⇌ Isethionic acid [periplasm]

153. isethionate transport via ABC system, periplasmatic
   ATP [cytosol] + H2O [cytosol] + Isethionic acid [periplasm] → ADP [cytosol] + H+ [cytosol] + Isethionic acid [cytosol] + phosphate [cytosol]

154. potassium diffusion extracellular to periplasm
   potassium [extracellular space] ⇌ potassium [periplasm]

155. potassium transport via uniport reversible (facilitated diffusion), periplasmatic
   potassium [periplasm] ⇌ potassium [cytosol]

156. potassium proton antiporter irreversible, periplasmatic
   H+ [periplasm] + potassium [cytosol] → H+ [cytosol] + potassium [periplasm]

157. ZN2t4, periplasmatic
   H+ [periplasm] + potassium [periplasm] + Zinc [cytosol] ⇌ H+ [cytosol] + potassium [cytosol] + Zinc [periplasm]

158. Zinc diffusion extracellular to periplasm
   Zinc [extracellular space] ⇌ Zinc [periplasm]

159. D-lactate diffusion extracellular to periplasm
   D-lactate [extracellular space] ⇌ D-lactate [periplasm]

160. D-Lactate Transport via Proton Symport, periplasmatic
   H+ [periplasm] + D-lactate [periplasm] ⇌ H+ [cytosol] + D-lactate [cytosol]

161. L-cysteate(1-) diffusion extracellular to periplasm
   L-cysteate(1-) [extracellular space] ⇌ L-cysteate(1-) [periplasm]

162. L-cysteate transport via ABC system, periplasmatic
   L-cysteate(1-) [periplasm] + ATP [cytosol] + H2O [cytosol] → L-cysteate(1-) [cytosol] + ADP [cytosol] + H+ [cytosol] + phosphate [cytosol]

163. L-leucine diffusion extracellular to periplasm
   L-leucine [extracellular space] ⇌ L-leucine [periplasm]

164. L-leucine transport via ABC system, periplasmatic
   ATP [cytosol] + H2O [cytosol] + L-leucine [periplasm] → ADP [cytosol] + H+ [cytosol] + L-leucine [cytosol] + phosphate [cytosol]

165. L-leucine reversible transport via proton symport, periplasmatic
   H+ [periplasm] + L-leucine [periplasm] ⇌ H+ [cytosol] + L-leucine [cytosol]

166. Transport of L-Leucine via Sodium Symport, periplasmatic
   L-leucine [periplasm] + Sodium [periplasm] → L-leucine [cytosol] + Sodium [cytosol]

167. L-lysine diffusion extracellular to periplasm
   L-lysine [extracellular space] ⇌ L-lysine [periplasm]

168. L-lysine reversible transport via proton symport, periplasmatic
   H+ [periplasm] + L-lysine [periplasm] ⇌ H+ [cytosol] + L-lysine [cytosol]

169. L-lysine transport out via proton antiport (cytoplasm to extracellular), periplasmatic
   H+ [periplasm] + L-lysine [cytosol] → H+ [cytosol] + L-lysine [periplasm]

170. Glycodeoxycholic Acid diffusion extracellular to periplasm
   Glycodeoxycholic Acid [extracellular space] ⇌ Glycodeoxycholic Acid [periplasm]

171. Maltose diffusion extracellular to periplasm
   Maltose [extracellular space] ⇌ Maltose [periplasm]

172. maltose transport via PEP:Pyr PTS, periplasmatic
   Maltose [periplasm] + Phosphoenolpyruvate [cytosol] → Maltose 6-phosphate [cytosol] + Pyruvate [cytosol]

173. D-Mannose diffusion extracellular to periplasm
   D-Mannose [extracellular space] ⇌ D-Mannose [periplasm]

174. D-mannose transport via PEP:Pyr PTS, periplasmatic
   D-Mannose [periplasm] + Phosphoenolpyruvate [cytosol] → D-Mannose 6-phosphate [cytosol] + Pyruvate [cytosol]

175. methanol diffusion extracellular to periplasm
   methanol [extracellular space] ⇌ methanol [periplasm]

176. Methanol Diffusion, periplasmatic
   methanol [periplasm] ⇌ methanol [cytosol]

177. L-methionyl-L-alanine diffusion extracellular to periplasm
   L-methionyl-L-alanine [extracellular space] ⇌ L-methionyl-L-alanine [periplasm]

178. L-methionyl-L-alanine transport via ABC system, periplasmatic
   ATP [cytosol] + H2O [cytosol] + L-methionyl-L-alanine [periplasm] → ADP [cytosol] + H+ [cytosol] + L-methionyl-L-alanine [cytosol] + phosphate [cytosol]

179. L-methionine-R-sulfoxide diffusion extracellular to periplasm
   L-methionine-R-sulfoxide [extracellular space] ⇌ L-methionine-R-sulfoxide [periplasm]

180. L-methionine R-oxide transport via ABC system, periplasmatic
   ATP [cytosol] + H2O [cytosol] + L-methionine-R-sulfoxide [periplasm] → ADP [cytosol] + H+ [cytosol] + L-methionine-R-sulfoxide [cytosol] + phosphate [cytosol]

181. L-Methionine Sulfoxide diffusion extracellular to periplasm
   L-Methionine Sulfoxide [extracellular space] ⇌ L-Methionine Sulfoxide [periplasm]

182. L-methionine S-oxide transport via ABC system, periplasmatic
   ATP [cytosol] + H2O [cytosol] + L-Methionine Sulfoxide [periplasm] → ADP [cytosol] + H+ [cytosol] + L-Methionine Sulfoxide [cytosol] + phosphate [cytosol]

183. D-Methionine diffusion extracellular to periplasm
   D-Methionine [extracellular space] ⇌ D-Methionine [periplasm]

184. D-methionine transport via ABC system, periplasmatic
   ATP [cytosol] + H2O [cytosol] + D-Methionine [periplasm] → ADP [cytosol] + H+ [cytosol] + D-Methionine [cytosol] + phosphate [cytosol]

185. L-methionine diffusion extracellular to periplasm
   L-methionine [extracellular space] ⇌ L-methionine [periplasm]

186. L-methionine transport via ABC system, periplasmatic
   ATP [cytosol] + H2O [cytosol] + L-methionine [periplasm] → ADP [cytosol] + H+ [cytosol] + L-methionine [cytosol] + phosphate [cytosol]

187. L-methionine reversible transport via proton symport, periplasmatic
   H+ [periplasm] + L-methionine [periplasm] ⇌ H+ [cytosol] + L-methionine [cytosol]

188. magnesium diffusion extracellular to periplasm
   magnesium [extracellular space] ⇌ magnesium [periplasm]

189. magnesium transport via ABC system, periplasmatic
   ATP [cytosol] + H2O [cytosol] + magnesium [periplasm] → ADP [cytosol] + H+ [cytosol] + magnesium [cytosol] + phosphate [cytosol]

190. magnesium transport in/out via permease (no H+), periplasmatic
   magnesium [cytosol] ⇌ magnesium [periplasm]

191. Mn2+ diffusion extracellular to periplasm
   Mn2+ [extracellular space] ⇌ Mn2+ [periplasm]

192. manganese transport via ABC system, periplasmatic
   ATP [cytosol] + H2O [cytosol] + Mn2+ [periplasm] → ADP [cytosol] + H+ [cytosol] + Mn2+ [cytosol] + phosphate [cytosol]

193. D-Mannitol diffusion extracellular to periplasm
   D-Mannitol [extracellular space] ⇌ D-Mannitol [periplasm]

194. mannitol transport via PEP:Pyr PTS, periplasmatic
   D-Mannitol [periplasm] + Phosphoenolpyruvate [cytosol] → D-Mannitol 1-phosphate [cytosol] + Pyruvate [cytosol]

195. 3-(n-Morpholino)Propanesulfonic Acid diffusion extracellular to periplasm
   3-(n-Morpholino)Propanesulfonic Acid [extracellular space] ⇌ 3-(n-Morpholino)Propanesulfonic Acid [periplasm]

196. MOPS transport via ABC system, periplasmatic
   ATP [cytosol] + H2O [cytosol] + 3-(n-Morpholino)Propanesulfonic Acid [periplasm] → ADP [cytosol] + H+ [cytosol] + 3-(n-Morpholino)Propanesulfonic Acid [cytosol] + phosphate [cytosol]

197. Menaquinone 7 diffusion extracellular to periplasm
   Menaquinone 7 [extracellular space] ⇌ Menaquinone 7 [periplasm]

198. Menaquinone secretion (menaquinone 7), periplasmatic
   Menaquinone 7 [periplasm] → Menaquinone 7 [cytosol]

199. methanesulfonate diffusion extracellular to periplasm
   methanesulfonate [extracellular space] ⇌ methanesulfonate [periplasm]

200. methanesulfonate transport via ABC system (periplasm), periplasmatic
   ATP [cytosol] + H2O [cytosol] + methanesulfonate [periplasm] → ADP [cytosol] + H+ [cytosol] + methanesulfonate [cytosol] + phosphate [cytosol]

201. Sodium diffusion extracellular to periplasm
   Sodium [extracellular space] ⇌ Sodium [periplasm]

202. Nicotinate diffusion extracellular to periplasm
   Nicotinate [extracellular space] ⇌ Nicotinate [periplasm]

203. Uptake of Nicotinic Acid , periplasmatic
   Nicotinate [periplasm] → Nicotinate [cytosol]

204. Sodium Proton Antiporter (H:Na Is 1:1), periplasmatic
   H+ [periplasm] + Sodium [cytosol] ⇌ H+ [cytosol] + Sodium [periplasm]

205. Nitrosochloramphenicol diffusion extracellular to periplasm
   Nitrosochloramphenicol [extracellular space] ⇌ Nitrosochloramphenicol [periplasm]

206. Nitrosochloramphenicol transport, reversible, hypothetical reaction, periplasmatic
   Nitrosochloramphenicol [periplasm] ⇌ Nitrosochloramphenicol [cytosol]

207. Transport of Ammonium ion, periplasmatic
   Ammonium [periplasm] ⇌ Ammonium [cytosol]

208. Ammonium diffusion extracellular to periplasm
   Ammonium [extracellular space] ⇌ Ammonium [periplasm]

209. Nitrite diffusion extracellular to periplasm
   Nitrite [extracellular space] ⇌ Nitrite [periplasm]

210. Nitrazepam, Benzalin, Neozepam diffusion extracellular to periplasm
   Nitrazepam, Benzalin, Neozepam [extracellular space] ⇌ Nitrazepam, Benzalin, Neozepam [periplasm]

211. Nitrazepam transport, reversible, hypothetical reaction, periplasmatic
   Nitrazepam, Benzalin, Neozepam [periplasm] ⇌ Nitrazepam, Benzalin, Neozepam [cytosol]

212. O2 transport in via diffusion, periplasmatic
   O2 [periplasm] → O2 [cytosol]

213. O2 diffusion extracellular to periplasm
   O2 [extracellular space] ⇌ O2 [periplasm]

214. octadecanoate (n-C18:0) diffusion extracellular to periplasm
   octadecanoate (n-C18:0) [extracellular space] ⇌ octadecanoate (n-C18:0) [periplasm]

215. Octadecanoate transport via proton symport, periplasmatic
   H+ [periplasm] + octadecanoate (n-C18:0) [periplasm] → H+ [cytosol] + octadecanoate (n-C18:0) [cytosol]

216. Lead diffusion extracellular to periplasm
   Lead [extracellular space] ⇌ Lead [periplasm]

217. Lead (Pb+2) ABC transporter, periplasmatic
   ATP [cytosol] + H2O [cytosol] + Lead [cytosol] → ADP [cytosol] + H+ [cytosol] + Lead [periplasm] + phosphate [cytosol]

218. p-Cresol diffusion extracellular to periplasm
   p-Cresol [extracellular space] ⇌ p-Cresol [periplasm]

219. p-cresol transport via proton symport, periplasmatic
   H+ [periplasm] + p-Cresol [periplasm] ⇌ H+ [cytosol] + p-Cresol [cytosol]

220. Protoheme diffusion extracellular to periplasm
   Protoheme [extracellular space] ⇌ Protoheme [periplasm]

221. Heme transport via ABC system, periplasmatic
   ATP [cytosol] + H2O [cytosol] + Protoheme [periplasm] → ADP [cytosol] + H+ [cytosol] + Protoheme [cytosol] + phosphate [cytosol]

222. Pimelate diffusion extracellular to periplasm
   Pimelate [extracellular space] ⇌ Pimelate [periplasm]

223. pimelate transport via diffusion, reversible, periplasmatic
   Pimelate [periplasm] ⇌ Pimelate [cytosol]

224. Phosphate Transport In/Out via Three Na+ Symporter, periplasmatic
   3 Sodium [periplasm] + phosphate [periplasm] ⇌ 3 Sodium [cytosol] + phosphate [cytosol]

225. hydrogenphosphate diffusion extracellular to periplasm
   phosphate [extracellular space] ⇌ phosphate [periplasm]

226. (R)-Pantothenate diffusion extracellular to periplasm
   (R)-Pantothenate [extracellular space] ⇌ (R)-Pantothenate [periplasm]

227. Pantothenate sodium symporter, periplasmatic
   Sodium [periplasm] + (R)-Pantothenate [periplasm] → Sodium [cytosol] + (R)-Pantothenate [cytosol]

228. Propionate transport via proton symport reversible, periplasmatic
   H+ [cytosol] + Propionate [cytosol] ⇌ H+ [periplasm] + Propionate [periplasm]

229. propionate diffusion extracellular to periplasm
   Propionate [extracellular space] ⇌ Propionate [periplasm]

230. L-proline diffusion extracellular to periplasm
   L-proline [extracellular space] ⇌ L-proline [periplasm]

231. proline transporter, periplasmatic
   Sodium [periplasm] + L-proline [periplasm] ⇌ Sodium [cytosol] + L-proline [cytosol]

232. Putrescine diffusion extracellular to periplasm
   Putrescine [extracellular space] ⇌ Putrescine [periplasm]

233. Putrescine-ABC transport, periplasmatic, EC 3.6.3.31
   ATP [cytosol] + H2O [cytosol] + Putrescine [periplasm] → ADP [cytosol] + H+ [cytosol] + phosphate [cytosol] + Putrescine [cytosol]

234. pyruvate diffusion extracellular to periplasm
   Pyruvate [extracellular space] ⇌ Pyruvate [periplasm]

235. Riboflavin diffusion extracellular to periplasm
   Riboflavin [extracellular space] ⇌ Riboflavin [periplasm]

236. Riboflavin transport in via sodium symport reversible, periplasmatic
   Sodium [periplasm] + Riboflavin [periplasm] ⇌ Sodium [cytosol] + Riboflavin [cytosol]

237. D-ribose diffusion extracellular to periplasm
   D-ribose [extracellular space] ⇌ D-ribose [periplasm]

238. D-ribose transport via ABC system, periplasmatic, EC 3.6.3.17
   ATP [cytosol] + H2O [cytosol] + D-ribose [periplasm] → ADP [cytosol] + H+ [cytosol] + phosphate [cytosol] + D-ribose [cytosol]

239. D-ribose transport out via ABC system, periplasmatic
   ATP [cytosol] + H2O [cytosol] + D-ribose [cytosol] → ADP [cytosol] + H+ [cytosol] + phosphate [cytosol] + D-ribose [periplasm]

240. Salicin diffusion extracellular to periplasm
   Salicin [extracellular space] ⇌ Salicin [periplasm]

241. salicin transport via PEP:Pyr PTS, periplasmatic
   Phosphoenolpyruvate [cytosol] + Salicin [periplasm] → Pyruvate [cytosol] + Salicin 6-phosphate [cytosol]

242. D-glucitol diffusion extracellular to periplasm
   D-glucitol [extracellular space] ⇌ D-glucitol [periplasm]

243. D sorbitol transport via PEPPyr PTS, periplasmatic
   Phosphoenolpyruvate [cytosol] + D-glucitol [periplasm] → Pyruvate [cytosol] + D-Sorbitol 6-phosphate [cytosol]

244. L-serine diffusion extracellular to periplasm
   L-serine [extracellular space] ⇌ L-serine [periplasm]

245. L-serine reversible transport via proton symport, periplasmatic
   H+ [periplasm] + L-serine [periplasm] ⇌ H+ [cytosol] + L-serine [cytosol]

246. Siroheme diffusion extracellular to periplasm
   Siroheme [extracellular space] ⇌ Siroheme [periplasm]

247. Siroheme transport via ABC system, periplasmatic
   ATP [cytosol] + H2O [cytosol] + Siroheme [periplasm] → ADP [cytosol] + H+ [cytosol] + phosphate [cytosol] + Siroheme [cytosol]

248. sulfate diffusion extracellular to periplasm
   sulfate [extracellular space] ⇌ sulfate [periplasm]

249. sulfate transport in via proton symport, periplasmatic
   H+ [periplasm] + sulfate [periplasm] ⇌ H+ [cytosol] + sulfate [cytosol]

250. Spermidine diffusion extracellular to periplasm
   Spermidine [extracellular space] ⇌ Spermidine [periplasm]

251. spermidine transport via ABC system, periplasmatic, EC 3.6.3.31
   ATP [cytosol] + H2O [cytosol] + Spermidine [periplasm] → ADP [cytosol] + H+ [cytosol] + phosphate [cytosol] + Spermidine [cytosol]

252. Succinate diffusion extracellular to periplasm
   Succinate [extracellular space] ⇌ Succinate [periplasm]

253. succinate transport via proton symport, periplasmatic
   H+ [periplasm] + Succinate [periplasm] ⇌ H+ [cytosol] + Succinate [cytosol]

254. Sucrose diffusion extracellular to periplasm
   Sucrose [extracellular space] ⇌ Sucrose [periplasm]

255. sucrose transport via PEP:Pyr PTS, periplasmatic
   Phosphoenolpyruvate [cytosol] + Sucrose [periplasm] → Pyruvate [cytosol] + Sucrose 6-phosphate [cytosol]

256. sulfoacetate diffusion extracellular to periplasm
   sulfoacetate [extracellular space] ⇌ sulfoacetate [periplasm]

257. sulfoacetate transport via ABC system, periplasmatic
   ATP [cytosol] + H2O [cytosol] + sulfoacetate [periplasm] → ADP [cytosol] + H+ [cytosol] + phosphate [cytosol] + sulfoacetate [cytosol]

258. Taurine diffusion extracellular to periplasm
   Taurine [extracellular space] ⇌ Taurine [periplasm]

259. taurine transport via ABC system, periplasmatic, EC 3.6.3.36
   ATP [cytosol] + H2O [cytosol] + Taurine [periplasm] → ADP [cytosol] + H+ [cytosol] + phosphate [cytosol] + Taurine [cytosol]

260. Taurocholate diffusion extracellular to periplasm
   taurocholate [extracellular space] ⇌ taurocholate [periplasm]

261. taurochenodeoxycholate diffusion extracellular to periplasm
   taurochenodeoxycholate [extracellular space] ⇌ taurochenodeoxycholate [periplasm]

262. Taurodeoxycholic acid diffusion extracellular to periplasm
   Taurodeoxycholic acid [extracellular space] ⇌ Taurodeoxycholic acid [periplasm]

263. Thiamin diffusion extracellular to periplasm
   Thiamin [extracellular space] ⇌ Thiamin [periplasm]

264. thiamine transport via ABC system, periplasmatic
   ATP [cytosol] + H2O [cytosol] + Thiamin [periplasm] → ADP [cytosol] + H+ [cytosol] + phosphate [cytosol] + Thiamin [cytosol]

265. L-threonine diffusion extracellular to periplasm
   L-threonine [extracellular space] ⇌ L-threonine [periplasm]

266. L-threonine reversible transport via proton symport, periplasmatic
   H+ [periplasm] + L-threonine [periplasm] ⇌ H+ [cytosol] + L-threonine [cytosol]

267. Trehalose diffusion extracellular to periplasm
   Trehalose [extracellular space] ⇌ Trehalose [periplasm]

268. trehalose transport via PEP:Pyr PTS, periplasmatic, EC 2.7.1.69
   Phosphoenolpyruvate [cytosol] + Trehalose [periplasm] → Pyruvate [cytosol] + alpha,alpha-Trehalose 6-phosphate [cytosol]

269. L-tryptophan diffusion extracellular to periplasm
   L-tryptophan [extracellular space] ⇌ L-tryptophan [periplasm]

270. L-tryptophan reversible transport via proton symport, periplasmatic
   H+ [periplasm] + L-tryptophan [periplasm] ⇌ H+ [cytosol] + L-tryptophan [cytosol]

271. tetradecanoate (n-C14:0) diffusion extracellular to periplasm
   tetradecanoate (n-C14:0) [extracellular space] ⇌ tetradecanoate (n-C14:0) [periplasm]

272. Tetradecanoate transport via proton symport, periplasmatic
   H+ [periplasm] + tetradecanoate (n-C14:0) [periplasm] → H+ [cytosol] + tetradecanoate (n-C14:0) [cytosol]

273. L-tyrosine diffusion extracellular to periplasm
   L-tyrosine [extracellular space] ⇌ L-tyrosine [periplasm]

274. L-tyrosine reversible transport via proton symport, periplasmatic
   H+ [periplasm] + L-tyrosine [periplasm] ⇌ H+ [cytosol] + L-tyrosine [cytosol]

275. uracil diffusion extracellular to periplasm
   uracil [extracellular space] ⇌ uracil [periplasm]

276. uracil transport in via proton symport reversible, periplasmatic
   H+ [periplasm] + uracil [periplasm] ⇌ H+ [cytosol] + uracil [cytosol]

277. L-valine diffusion extracellular to periplasm
   L-valine [extracellular space] ⇌ L-valine [periplasm]

278. L-valine transport via ABC system, periplasmatic
   ATP [cytosol] + H2O [cytosol] + L-valine [periplasm] → ADP [cytosol] + H+ [cytosol] + phosphate [cytosol] + L-valine [cytosol]

279. L-valine reversible transport via proton symport, periplasmatic
   H+ [periplasm] + L-valine [periplasm] ⇌ H+ [cytosol] + L-valine [cytosol]

280. L-Valine Transport in via Sodium Symport, periplasmatic
   Sodium [periplasm] + L-valine [periplasm] → Sodium [cytosol] + L-valine [cytosol]